Phytic acid biosynthesis (lipid-independent)

Organism: Solanum lycopersicum
Source: Plant Reactome R-SLY-1119434; GO: obsolete myo-inositol hexakisphosphate biosynthetic process, lipid-independent (GO:0033548)

Inferred computationally, by protein orthology, from the curated rice pathway; names of forms and residue numbers follow that pathway's proteins.

Parent pathway: Phytic acid biosynthesis

Steps, following the curated links (steps without a link are placed after those that make their inputs):

Step 1. Conversion of InsP3 into InsP4
I(3,4,6)P3 + ATP → I(3,4,5,6)P4 + ADP
Compartment: cytosol
Catalysed by: ITPK, inositol-1,3,4-trisphosphate 5-kinase activity (EC 2.7.1.159)
Where:
  I(3,4,6)P3 = 1D-myo-inositol 3,4,6-trisphosphate
  I(3,4,5,6)P4 = 1D-myo-inositol 3,4,5,6-tetrakisphosphate(8-)
  ITPK = any of Homologues of ITPK5, LOC101258977
  Homologues of ITPK5 = any of LOC101265624, LOC101262094, LOC101262540, LOC101262819
Leads to: step 2

Step 2. Conversion of InsP4 into InsP5
I(3,4,5,6)P4 + ATP → I(1,3,4,5,6)P5 + ADP
Compartment: cytosol
Catalysed by: ITPK, inositol-3,4,5,6-tetrakisphosphate 1-kinase activity (EC 2.7.1.134)
Where:
  I(1,3,4,5,6)P5 = myo-inositol 1,3,4,5,6-pentakisphosphate(10-)

Step 3. Conversion of Inositol-3P into Myo-Inositol
I3P + H2O → Ins + Pi
Compartment: cytosol
Catalysed by: Homologues of IMP-1, inositol monophosphate 1-phosphatase activity (EC 3.1.3.25)
Where:
  I3P = 1D-myo-inositol 3-phosphate
  Ins = myo-inositol
  Homologues of IMP-1 = any of IMP2, IMP1, IMP3

Step 4. Conversion of Myo-Inositol into Inositol-3P
Ins + ATP → I3P + ADP
Compartment: cytosol
Catalysed by: LOC101259061, inositol 3-kinase activity (EC 2.7.1.64)

Genes (9): IMP1, IMP2, IMP3, LOC101258977, LOC101259061, LOC101262094, LOC101262540, LOC101262819, LOC101265624